# BnaA08g26750D targets

Organism: Brassica napus
Source: PlantRegMap
Method: promoter motif matches that lie in conserved elements or pass the FunTFBS conservation filter

Targets with a functional binding site (FunTFBS) (109):
BnaCnng66280D, BnaA10g30430D, BnaA07g31260D, BnaA02g07750D, BnaC01g28040D, BnaA03g41320D, BnaC03g47910D, BnaC09g34820D, BnaC05g43760D, BnaC09g44260D, BnaC05g39800D, BnaA05g13720D, BnaA10g01050D, BnaA01g06010D, BnaA10g19780D, BnaA06g04890D, BnaA03g35020D, BnaA08g00540D, BnaC03g70450D, BnaC05g07800D, BnaA02g32980D, BnaC05g06140D, BnaC03g47470D, BnaC06g38530D, BnaC08g46770D,
BnaA08g00530D, BnaA08g17830D, BnaA10g30230D, BnaC07g11810D, BNACNNG54850D, BnaC09g25330D, BnaUnng01140D, BnaC07g19390D, BnaC06g24460D, BnaA05g20370D, BnaC06g37420D, BnaA01g03620D, BnaC08g30320D, BnaC09g47900D, BnaC01g36540D, BnaC07g06890D, BnaA09g32940D, BnaC01g26580D, BnaA06g40300D, BnaC06g29700D, BnaC01g01400D, BnaC03g36390D, BnaA10g23920D, BnaC05g06130D, BnaC09g24900D,
BnaA03g39540D, BnaA02g21410D, BnaC05g32330D, BnaC09g49330D, BnaC03g43710D, BnaA03g31060D, BnaC02g40740D, BnaA03g31050D, BnaCnng51520D, BnaA01g00410D, BnaC08g31420D, BnaA01g23820D, BnaA03g33570D, BnaC06g26250D, BnaA01g19800D, BnaA05g37040D, BnaA01g06020D, BnaAnng02840D, BnaA08g16950D, BnaA10g07760D, BnaC07g41860D, BnaA02g20810D, BnaA08g06640D, BnaC06g33720D, BnaA03g01190D,
BnaC02g44940D, BnaC05g27430D, BnaA03g05990D, BnaC02g10820D, BnaC06g35000D, BnaC02g41070D, BnaA06g04880D, BnaA03g37330D, BnaA09g37870D, BnaA07g27500D, BNAC04G02130D, BnaC03g60320D, BnaA03g24920D, BnaC01g04960D, BnaCnng71790D, BnaC04g21650D, BnaC02g41740D, BnaC04g01670D, BNAC07G07460D, BnaC06g03220D, BnaC07g11500D, BnaA03g48400D, BnaA08g00190D, BnaA06g11790D, BnaA05g00790D,
BnaA05g29430D, BnaA07g16060D, BnaC01g30760D, BnaC03g68590D, BnaA10g08350D, BnaC09g00870D, BnaA07g07790D, BnaC07g49710D, BNACNNG41430D
